# RNA processing > RNA surveillance > mRNA deadenylation-dependent decay > mRNA decay factor (PAT1)

Organism: Actinidia chinensis
Source: MapMan bin assignment (PLAZA 5.0)

Genes assigned to this bin (5):
- Actinidia04133
- Actinidia07347
- Actinidia17323
- Actinidia36735
- Actinidia37111

Identifier: 16.4.2.5
Parent bin: RNA processing > RNA surveillance > mRNA deadenylation-dependent decay
